Organism: Virgibacillus necropolis. Proteins placed by automatic annotation (unreviewed entries).

Member: tRNA (guanine(46)-N(7))-methyltransferase (EC 2.1.1.33). Genes: trmB (CFK40_07930, A0A221MBC2)
  guanosine(46) in tRNA + S-adenosyl-L-methionine = N(7)-methylguanosine(46) in tRNA + S-adenosyl-L-homocysteine [RHEA:42708]

Pathway: N(7)-methylguanine-tRNA biosynthesis (trna modification) in Virgibacillus necropolis.
